Peptidoglycan biosynthesis in Peptidiphaga gingivicola
Subsystem of 1823756.4 (emmamglass/ProbioticsAndWomensHealth), a genome-scale metabolic model of Peptidiphaga gingivicola. It holds 6 reactions and 7 genes.
The model file names no subsystems; reactions are grouped by the subsystem or pathway that their identifiers have in BiGG, VMH, KEGG or MetaCyc, so a group may be only a fragment of its pathway.
Gene identifiers with a prefix, such as actt:DDD63_05775, appear to be sequence matches in KEGG and can belong to other species.

1. Undecaprenyl-diphosphate phosphohydrolase (rxn03901_c), EC 3.6.1.27
   Bactoprenyl diphosphate + H2O => Undecaprenylphosphate + Phosphate + 2 H+  (cytosol)
   Genes: actt:DDD63_05775

2. Udpmurac(Oyl-L-Ala-D-Gamma-Glu-L-Lys-D-Ala-D-Ala):Undecaprenyl-Phosphate Phospho-N-Acetylmuramoyl-Pentapeptide-Transferase (rxn03903_c), EC 2.7.8.13
   UDPMurAc(oyl-L-Ala-D-gamma-Glu-L-Lys-D-Ala-D-Ala) + Undecaprenylphosphate <=> MurAc(oyl-L-Ala-D-gamma-Glu-L-Lys-D-Ala-D-Ala)-diphospho- undecaprenol + UMP  (cytosol)
   Genes: actt:DDD63_07345

3. Udp-N-Acetylmuramoyl-L-Alanyl-Gamma-D-Glutamyl-Meso-2,6-Diaminopimeloyl-D-Alanyl-D-Alanine:Undecaprenyl-Phosphate Phospho-N-Acetylmuramoyl-Pentapeptide-Transferase (rxn03904_c), EC 2.7.8.13
   UDP-N-acetylmuramoyl-L-alanyl-D-glutamyl-6-carboxy-L-lysyl-D-alanyl- D-alanine + Undecaprenylphosphate <=> UMP + Undecaprenyl-diphospho-N-acetylmuramoyl-L-alanyl-D-glutamyl-meso-2-6-diaminopimeloyl-D-alanyl-D-alanine  (cytosol)
   Genes: actt:DDD63_07345

4. Udp-N-Acetyl-D-Glucosamine:Undecaprenyl-Diphospho-N-Acetylmuramoyl-L-Alanyl-Gamma-D-Glutamyl-Meso-2,6-Diaminopimeloyl-D-Alanyl-D-Alanine 4-Beta-N-Acetylglucosaminlytransferase (rxn03408_c), EC 2.4.1.227
   Undecaprenyl-diphospho-N-acetylmuramoyl-L-alanyl-D-glutamyl-meso-2-6-diaminopimeloyl-D-alanyl-D-alanine + UDP-N-acetylglucosamine <=> Undecaprenyl-diphospho-N-acetylmuramoyl--N-acetylglucosamine-L-ala-D-glu-meso-2-6-diaminopimeloyl-D-ala-D-ala + UDP  (cytosol)
   Genes: lxy:O159_16300 or actt:DDD63_07330

5. Udp-N-Acetyl-D-Glucosamine:N-Acetyl-Alpha-D-Muramyl(Oyl-L-Ala-Gamma-D-Glu-L-Lys-D-Ala-D-Ala)-Diphosphoundecaprenol 4-Beta-N-Acetylglucosaminlytransferase (rxn03933_c), EC 2.4.1.227
   MurAc(oyl-L-Ala-D-gamma-Glu-L-Lys-D-Ala-D-Ala)-diphospho- undecaprenol + UDP-N-acetylglucosamine <=> Undecaprenyl-diphospho-N-acetylmuramoyl-(N-acetylglucosamine)-L-alanyl-gamma-D-glutamyl-L-lysyl-D-alanyl-D-alanine + UDP  (cytosol)
   Genes: lxy:O159_16300 or actt:DDD63_07330

6. Udp-N-Acetylmuramoyl-L-Alanyl-D-Glutamyl-L-Lysine:Alanyl-D-Alanine Ligase (Adp-Forming) (rxn03140_c), EC 6.3.2.10
   UDP-N-acetylmuramoyl-L-alanyl-D-glutamyl-L-lysine + ATP + Ala-Ala <=> UDP-N-acetylmuramoyl-L-alanyl-D-glutamyl-L-lysyl-D-alanyl-D-alanine + ADP + Phosphate + H+  (cytosol)
   Genes: hmo:HM1_1592 or tbw:NCTC13354_00292 or net:Neut_0908

Genes: actt:DDD63_05775, lxy:O159_16300, actt:DDD63_07330, actt:DDD63_07345, hmo:HM1_1592, tbw:NCTC13354_00292, net:Neut_0908